Streptomycin biosynthesis - Flavobacterium cerinum
KEGG pathway fcu00521
Organism: Flavobacterium cerinum (Prokaryotes > Bacteria > Bacteroidota > Flavobacterium)
The steps and any description are KEGG's general ones. This genome's genes are matched to them by orthology.
Class: Metabolism > Biosynthesis of other secondary metabolites

dTDP-L-Rha biosynthesis, Glc-1P => dTDP-L-Rha (module M00793, complete in this genome):
1. D-Glucose 1-phosphate => dTDP-glucose. dTTP + D-Glucose 1-phosphate <=> Diphosphate + dTDP-glucose (R02328, EC 2.7.7.24). Catalysed by glucose-1-phosphate thymidylyltransferase: NOX80_03320, rfbA (NOX80_03555).
2. dTDP-glucose => dTDP-4-oxo-6-deoxy-D-glucose. dTDP-glucose <=> dTDP-4-oxo-6-deoxy-D-glucose + H2O (R06513, EC 4.2.1.46). Catalysed by dTDP-glucose 4,6-dehydratase: NOX80_03480, rfbB (NOX80_03560).
3. dTDP-4-oxo-6-deoxy-D-glucose <=> dTDP-4-dehydro-beta-L-rhamnose (R06514, EC 5.1.3.13). Catalysed by dTDP-4-dehydrorhamnose 3,5-epimerase: rfbC (NOX80_03550).
4. dTDP-4-dehydro-beta-L-rhamnose => dTDP-L-rhamnose. dTDP-L-rhamnose + NADP+ <=> dTDP-4-dehydro-beta-L-rhamnose + NADPH + H+ (R02777, EC 1.1.1.133). Catalysed by dTDP-4-dehydrorhamnose reductase: rfbD (NOX80_03545).

Further reactions:
- D-Glucose 1-phosphate <=> D-Glucose 6-phosphate (R08639, EC 5.4.2.2). Catalysed by phosphoglucomutase: NOX80_18165.

Modules complete in this genome:
- dTDP-L-Rha biosynthesis, Glc-1P => dTDP-L-Rha (M00793)
